GDP-L-fucose biosynthesis via de novo pathway in Gymnodraco acuticeps

Class: Nucleotide-sugar biosynthesis. Proteins placed by automatic annotation (unreviewed entries).

Sub-pathway: GDP-L-fucose from GDP-alpha-D-mannose
Step 1 of 2: GDP-mannose 4,6-dehydratase (EC 4.2.1.47). Genes: gmds (A0A6P8VRA0)
  GDP-alpha-D-mannose = GDP-4-dehydro-alpha-D-rhamnose + H2O [RHEA:23820]

Not placed at a step:
Other members. Genes: LOC117545664 (A0A6P8U3R8), LOC117552725 (A0A6P8V9C7), LOC117560515 (A0A6P8W6H4)
